apigeninidin 5-O-glucoside biosynthesis

Organism: Phyllostachys edulis
Source: MosobambooCyc enzyme list, placed on PMN pathways by enzyme name (computationally predicted pathway/genome database)

Reaction steps:
1. (2S)-naringenin + NADPH + H+ => apiforol + NADP+ (EC 1.1.1.234; RXN-14425)
   no enzyme is linked to this step in the database
2. apiforol + 2-oxoglutarate + dioxygen => apigeninidin + succinate + CO2 + 2 H2O (EC 1.14.20.-; RXN-14426)
   no enzyme is linked to this step in the database
3. UDP-α-D-glucose + apigeninidin => apigeninidin 5-O-glucoside + UDP + H+ (EC 2.4.1.-; RXN-14427)
   enzyme: apigeninidin 5-O-glucosyltransferase, encoded by PH02Gene50133, PH02Gene30860, PH02Gene30866, PH02Gene30868, PH02Gene24853, PH02Gene24854, PH02Gene13138, PH02Gene41255, PH02Gene41260, PH02Gene41262, PH02Gene27090, PH02Gene34883, PH02Gene34886, PH02Gene34887, PH02Gene34888, PH02Gene33601, PH02Gene40561, PH02Gene24172, PH02Gene24175, PH02Gene34609, PH02Gene45454

Genes (21): PH02Gene50133, PH02Gene30860, PH02Gene30866, PH02Gene30868, PH02Gene24853, PH02Gene24854, PH02Gene13138, PH02Gene41255, PH02Gene41260, PH02Gene41262, PH02Gene27090, PH02Gene34883, PH02Gene34886, PH02Gene34887, PH02Gene34888, PH02Gene33601, PH02Gene40561, PH02Gene24172, PH02Gene24175, PH02Gene34609, PH02Gene45454

Identifier: PWY-7253
Pathway class: Anthocyanin Biosynthesis
Linked pathways: (2S)-naringenin -> luteolin biosynthesis
Expected taxonomic range: Viridiplantae
Expected taxonomic range: Viridiplantae
References: PMID 11402179, 15944692, 16832053, 12667486, 20458497

Summary (from the reference record of this pathway):
Anthocyanins can be divided in two groups, the common 3-hydroxyanthocyanins which bear a hydroxyl group at the 3-position of the C-ring and the rare 3-deoxyanthocyanidins which are lacking this hydroxyl group. 3-Deoxyanthocyanidins are found mostly in mosses and ferns and have been reported in higher plants especially in the New World angiosperm families Gesneriaceae and Bignoniaceae and some members of the Poaceae such as maize, sorghum and sugarcane. In the highly developed Gesneriaceae species the 3-deoxyanthocyanidins are mostly involved in providing orange-red to scarlet flower colors which have been discussed as attractants for bird pollinators. In addition, they are known to be induced as phytoalexins in response to pathogenic attacks in apple and sorghum [PMID 12667486]. The occurrence of the 3-deoxyanthocyanidins apigeninidin (this pathway) and luteolinidin has been reported from petals of Sinningia cardinalis and silk tissue of maize. Both 3-deoxyanthocyanidins are precursors to the corresponding 5-O-glucosides, i.e. apigeninidin 5-O-glucoside (this pathway) and luteolinidin 5-O-glucoside (see luteolinidin 5-O-glucoside biosynthesis) and the polymerized phlobaphenes in maize [PMID 11402179]. The first committed step of the pathway is the reduction of the respective flavanones forming flavan 4-ols. The structures of the flavan 4-ols have been questioned and a retrodihydrochalcone structure (2,4,4',6-tetrahydroxydihydrochalcone) proposed instead. However, further research is needed to address this question in more detail. Naringenin is the flavanone that starts the apigeninidin 5-O-glucoside biosynthesis. The flavanone 4-reductase catalyzing this reaction has been purified and characterized from Sinningia and maize. It could be demonstrated that the enzyme had a dual activity as it also accepted dihydroflavonols, hence acted as dihydroflavonol 4-reductase (DFR)/flavanone 4-reductase (FNR). The formation of 3-deoxyanthocyanins is influenced by the activity of the flavonoid 3-hydroxylase (F3H), an enzyme involved in the formation of 3-hydroxyanthocyanins, which also competes for the available flavanones. Is the F3H inhibited, e.g in prohexadione-calcium treated Malus [PMID 12667486] or naturally absent or suppressed in certain genotypes the flavanone 4-reductase directs the substrate flow towards the 3-deoxyanthocyanin biosynthesis as no flavan-3,4-diols are available for the dihydroflavonol 4-reductase to act on. The specific anthocyanidin synthase activity which converts the flavanones (here apiforol) to the 3-deoxyanthocyanidins, i.e. apigeninidin has been shown to be expressed in petals of Sinningia but has not yet been purified and characterized. The final step in the pathway is the formation of the 5-O-glucosides which is catalyzed by the 3-deoxyanthocyanin 5-Oglucosyltransferase. This enzyme has been identified and biochemically characterized in petals of Sinningia cardinalis and shown to be very specific for the 3-deoxyanthocyanidins luteolinidin and apigeninidin (this pathway) because it did not accept any other flavonoid substrates (flavonols, flavones, flavanones, 3-hydroxyanthocyanidins) [PMID 20458497]. It has been classified as an UGT88 enzyme, a phylogenetic clade which involves anthocyanidin 5,3-O-glycosyltransferase (see rose anthocyanin biosynthesis I (via cyanidin 5-O-β-D-glucoside)) [PMID 15944692] and chalcone 4'-O-glucosyltransferase (see aurone biosynthesis) [PMID 16832053].
